One subsystem of Minicystis-rosea (paromita98/RECONSTRUCTION-OF-GENOME-SCALE-METABOLIC-MODEL), a genome-scale metabolic model of Minicystis rosea: 33 reactions and 2 genes.

1. Butanoate:CoA ligase (AMP-forming), EC 6.2.1.3
   ATP + CoA + Butyrate → H+ + AMP + PPi + Butyryl-CoA  (cytosol)
   Genes: NZ_CP016211_1_3178765_3177107 or NZ_CP016211_1_8035428_8036978
   KEGG R01176; MetaNetX MNXR106852

2. Palmitate:CoA ligase (AMP-forming), EC 6.2.1.3
   ATP + CoA + Palmitate → H+ + AMP + PPi + Palmitoyl-CoA  (cytosol)
   Genes: NZ_CP016211_1_3178765_3177107 or NZ_CP016211_1_8035428_8036978
   KEGG R01280; MetaNetX MNXR99153

3. FACOAL140(ISO), EC 6.2.1.3
   ATP + CoA + fa1 → AMP + PPi + fa1coa  (cytosol)
   Genes: NZ_CP016211_1_3178765_3177107 or NZ_CP016211_1_8035428_8036978

4. FACOAL150(anteiso), EC 6.2.1.3
   ATP + CoA + fa4 → AMP + PPi + fa4coa  (cytosol)
   Genes: NZ_CP016211_1_3178765_3177107 or NZ_CP016211_1_8035428_8036978

5. FACOAL150(ISO), EC 6.2.1.3
   ATP + CoA + fa3 → AMP + PPi + fa3coa  (cytosol)
   Genes: NZ_CP016211_1_3178765_3177107 or NZ_CP016211_1_8035428_8036978

6. FACOAL160(ISO), EC 6.2.1.3
   ATP + CoA + fa6 → AMP + PPi + fa6coa  (cytosol)
   Genes: NZ_CP016211_1_3178765_3177107 or NZ_CP016211_1_8035428_8036978

7. FACOAL170(anteiso), EC 6.2.1.3
   ATP + CoA + fa12 → AMP + PPi + fa12coa  (cytosol)
   Genes: NZ_CP016211_1_3178765_3177107 or NZ_CP016211_1_8035428_8036978

8. FACOAL170(ISO), EC 6.2.1.3
   ATP + CoA + fa11 → AMP + PPi + fa11coa  (cytosol)
   Genes: NZ_CP016211_1_3178765_3177107 or NZ_CP016211_1_8035428_8036978

9. acyl-coenzyme A ligase, EC 6.2.1.3
   ATP + CoA + Myristic acid → H+ + AMP + PPi + Myristoyl-CoA  (cytosol)
   Genes: NZ_CP016211_1_3178765_3177107 or NZ_CP016211_1_8035428_8036978

10. fatty-acid-CoA ligase (decanoate transport via vectoral Co-A coupling), EC 6.2.1.3
   ATP [cytosol] + CoA [cytosol] + H+ [extracellular space] + Decanoate [extracellular space] → 2 H+ [cytosol] + AMP [cytosol] + PPi [cytosol] + Decanoyl-CoA [cytosol]
   Genes: NZ_CP016211_1_3178765_3177107 or NZ_CP016211_1_8035428_8036978

11. fatty-acid-CoA ligase (dodecanoate transport via vectoral Co-A coupling), EC 6.2.1.3
   ATP [cytosol] + CoA [cytosol] + H+ [extracellular space] + ddca [extracellular space] → 2 H+ [cytosol] + AMP [cytosol] + PPi [cytosol] + Lauroyl-CoA [cytosol]
   Genes: NZ_CP016211_1_3178765_3177107 or NZ_CP016211_1_8035428_8036978

12. fatty-acid-CoA ligase (tetradecanoate transport via vectoral Co-A coupling), EC 6.2.1.3
   ATP [cytosol] + CoA [cytosol] + H+ [extracellular space] + Myristic acid [extracellular space] → 2 H+ [cytosol] + AMP [cytosol] + PPi [cytosol] + Myristoyl-CoA [cytosol]
   Genes: NZ_CP016211_1_3178765_3177107 or NZ_CP016211_1_8035428_8036978

13. fatty-acid-CoA ligase (tetradecenoate transport via vectoral Co-A coupling), EC 6.2.1.3
   ATP [cytosol] + CoA [cytosol] + H+ [extracellular space] + tetradecenoate [extracellular space] → H+ [cytosol] + AMP [cytosol] + PPi [cytosol] + Tetradecenoyl-CoA [cytosol]
   Genes: NZ_CP016211_1_3178765_3177107 or NZ_CP016211_1_8035428_8036978

14. fatty-acid-CoA ligase (hexadecanoate transport via vectoral Co-A coupling), EC 6.2.1.3
   ATP [cytosol] + CoA [cytosol] + H+ [extracellular space] + Palmitate [extracellular space] → 2 H+ [cytosol] + AMP [cytosol] + PPi [cytosol] + Palmitoyl-CoA [cytosol]
   Genes: NZ_CP016211_1_3178765_3177107 or NZ_CP016211_1_8035428_8036978

15. fatty-acid-CoA ligase (hexadecenoate transport via vectoral Co-A coupling), EC 6.2.1.3
   ATP [cytosol] + CoA [cytosol] + H+ [extracellular space] + hexadecenoate [extracellular space] → H+ [cytosol] + AMP [cytosol] + PPi [cytosol] + Hexadecenoyl-CoA [cytosol]
   Genes: NZ_CP016211_1_3178765_3177107 or NZ_CP016211_1_8035428_8036978

16. fatty-acid-CoA ligase (octadecanoate transport via vectoral Co-A coupling), EC 6.2.1.3
   ATP [cytosol] + CoA [cytosol] + H+ [extracellular space] + ocdca [extracellular space] → 2 H+ [cytosol] + AMP [cytosol] + PPi [cytosol] + strcoa [cytosol]
   Genes: NZ_CP016211_1_3178765_3177107 or NZ_CP016211_1_8035428_8036978

17. fatty-acid-CoA ligase (octadecenoate transport via vectoral Co-A coupling), EC 6.2.1.3
   ATP [cytosol] + CoA [cytosol] + H+ [extracellular space] + octadecenoate [extracellular space] → H+ [cytosol] + AMP [cytosol] + PPi [cytosol] + Octadecenoyl-CoA [cytosol]
   Genes: NZ_CP016211_1_3178765_3177107 or NZ_CP016211_1_8035428_8036978

18. fatty-acid-CoA ligase (hexanoate transport via vectoral Co-A coupling), EC 6.2.1.3
   ATP [cytosol] + CoA [cytosol] + H+ [extracellular space] + Hexanoate [extracellular space] → 2 H+ [cytosol] + AMP [cytosol] + PPi [cytosol] + Hexanoyl-CoA [cytosol]
   Genes: NZ_CP016211_1_3178765_3177107 or NZ_CP016211_1_8035428_8036978

19. fatty-acid-CoA ligase (octanoate transport via vectoral Co-A coupling), EC 6.2.1.3
   ATP [cytosol] + CoA [cytosol] + H+ [extracellular space] + octanoate [extracellular space] → 2 H+ [cytosol] + AMP [cytosol] + PPi [cytosol] + Octanoyl-CoA [cytosol]
   Genes: NZ_CP016211_1_3178765_3177107 or NZ_CP016211_1_8035428_8036978

20. octanoyl-CoA ligase, EC 6.2.1.3
   ATP + CoA + octanoate → H+ + AMP + PPi + Octanoyl-CoA  (cytosol)
   Genes: NZ_CP016211_1_3178765_3177107 or NZ_CP016211_1_8035428_8036978
   MetaNetX MNXR99205

21. fatty-acid--CoA ligase (octadecynoate), EC 6.2.1.3
   ATP + CoA + octadecynoate → AMP + PPi + Octadecynoyl-CoA  (cytosol)
   Genes: NZ_CP016211_1_3178765_3177107 or NZ_CP016211_1_8035428_8036978

22. acyl-coenzyme A ligase, EC 6.2.1.3
   ATP + CoA + ocdca → H+ + AMP + PPi + strcoa  (cytosol)
   Genes: NZ_CP016211_1_3178765_3177107 or NZ_CP016211_1_8035428_8036978
   MetaNetX MNXR99164

23. acyl-coenzyme A ligase, EC 6.2.1.3
   ATP + CoA + ddca → H+ + AMP + PPi + Lauroyl-CoA  (cytosol)
   Genes: NZ_CP016211_1_3178765_3177107 or NZ_CP016211_1_8035428_8036978
   MetaNetX MNXR120051

24. fatty-acid--CoA ligase (decanoate), peroxisomal, EC 6.2.1.3
   ATP + CoA + Decanoate → H+ + AMP + PPi + Decanoyl-CoA  (cytosol)
   Genes: NZ_CP016211_1_3178765_3177107 or NZ_CP016211_1_8035428_8036978
   MetaNetX MNXR118203

25. fatty-acid--CoA ligase (Iso-C16:1), EC 6.2.1.3
   ATP + CoA + Fatty acid (Iso-C16:1) ⇌ H+ + AMP + PPi + Iso-C16:1 CoA  (cytosol)
   Genes: NZ_CP016211_1_3178765_3177107 or NZ_CP016211_1_8035428_8036978

26. fatty-acid--CoA ligase (anteiso-C17:1), EC 6.2.1.3
   ATP + CoA + Fatty acid (Anteiso-C17:1) ⇌ H+ + AMP + PPi + Anteiso-C17:1 CoA  (cytosol)
   Genes: NZ_CP016211_1_3178765_3177107 or NZ_CP016211_1_8035428_8036978

27. fatty-acid--CoA ligase (Iso-C17:1), EC 6.2.1.3
   ATP + CoA + Fatty acid (Iso-C17:1) ⇌ H+ + AMP + PPi + Iso-C17:1 CoA  (cytosol)
   Genes: NZ_CP016211_1_3178765_3177107 or NZ_CP016211_1_8035428_8036978

28. fatty-acid--CoA ligase (Iso-C14:0), EC 6.2.1.3
   ATP + CoA + fa1 → AMP + PPi + Iso-C14:0 CoA  (cytosol)
   Genes: NZ_CP016211_1_3178765_3177107 or NZ_CP016211_1_8035428_8036978

29. fatty-acid--CoA ligase (anteiso-C15:0), EC 6.2.1.3
   ATP + CoA + fa4 → AMP + PPi + Anteiso-C15:0 CoA  (cytosol)
   Genes: NZ_CP016211_1_3178765_3177107 or NZ_CP016211_1_8035428_8036978

30. fatty-acid--CoA ligase (Iso-C15:0), EC 6.2.1.3
   ATP + CoA + fa3 → AMP + PPi + Iso-C15:0 CoA  (cytosol)
   Genes: NZ_CP016211_1_3178765_3177107 or NZ_CP016211_1_8035428_8036978

31. fatty-acid--CoA ligase (Iso-C16:0), EC 6.2.1.3
   ATP + CoA + fa6 → AMP + PPi + Iso-C16:0 CoA  (cytosol)
   Genes: NZ_CP016211_1_3178765_3177107 or NZ_CP016211_1_8035428_8036978

32. fatty-acid--CoA ligase (Iso-C17:0), EC 6.2.1.3
   ATP + CoA + fa11 → AMP + PPi + Iso-C17:0 CoA  (cytosol)
   Genes: NZ_CP016211_1_3178765_3177107 or NZ_CP016211_1_8035428_8036978

33. acyl coa transferase (c18:1(c9)), EC 6.2.1.3
   ATP + CoA + Oleate → H+ + AMP + PPi + cis-octadec-9-enoyl-coa  (cytosol)
   Genes: NZ_CP016211_1_3178765_3177107 or NZ_CP016211_1_8035428_8036978
   MetaNetX MNXR122919

Subsystem: alkane biosynthesis II